EMBL GEMs Streptococcus halotolerans HTS9: Transport, Outer Membrane Porin
Organism: Streptococcus halotolerans HTS9
39 reactions and 1 gene.
The model file names no subsystems; reactions are grouped by the subsystem or pathway that their identifiers have in BiGG, VMH, KEGG or MetaCyc, so a group may be only a fragment of its pathway.

1. (R)-Propane-1,2-diol transport via diffusion (extracellular to periplasm) (12PPDRtex)
   (R)-Propane-1,2-diol [extracellular space] <-> (R)-Propane-1,2-diol [periplasm]

2. 23cAMP transport via diffusion (extracellular to periplasm) (23CAMPtex)
   2',3'-Cyclic AMP [extracellular space] <-> 2',3'-Cyclic AMP [periplasm]

3. 23cCMP transport via diffusion (extracellular to periplasm) (23CCMPtex)
   2',3'-Cyclic CMP [extracellular space] <-> 2',3'-Cyclic CMP [periplasm]

4. 23cGMP transport via diffusion (extracellular to periplasm) (23CGMPtex)
   2',3'-Cyclic GMP [extracellular space] <-> 2',3'-Cyclic GMP [periplasm]

5. 23cUMP transport via diffusion (extracellular to periplasm) (23CUMPtex)
   2',3'-Cyclic UMP [extracellular space] <-> 2',3'-Cyclic UMP [periplasm]

6. Adenine transport via diffusion (extracellular to periplasm) (ADEtex)
   Adenine [extracellular space] <-> Adenine [periplasm]

7. Aminoimidazole riboside transport via diffusion extracellular to periplasm (AIRStex)
   Aminoimidazole-riboside [extracellular space] <-> Aminoimidazole-riboside [periplasm]

8. L-aspartate transport via diffusion (extracellular to periplasm) (ASPtex)
   L-Aspartate [extracellular space] <-> L-Aspartate [periplasm]

9. Cadmium (Cd+2) transport via diffusion (extracellular to periplasm) (CD2tex)
   Cadmium [extracellular space] <-> Cadmium [periplasm]

10. Citrate transport via diffusion (extracellular to periplasm) (CITtex)
   Citrate [extracellular space] <-> Citrate [periplasm]

11. Cellobiose transport transport via diffusion extracellular to periplasm (CLBtex)
   Cellobiose [extracellular space] <-> Cellobiose [periplasm]
   Genes: WP_062707971.1

12. Cellobiose transport via permease (CLBtpp)
   Cellobiose [periplasm] -> Cellobiose [cytosol]

13. Chloride (Cl-1) transport via diffusion (extracellular to periplasm) (CLtex)
   Chloride [extracellular space] <-> Chloride [periplasm]

14. L-carnitine transport via diffusion (extracellular to periplasm) (CRNtex)
   L-Carnitine [extracellular space] <-> L-Carnitine [periplasm]

15. Copper (Cu+2) transport via diffusion (extracellular to periplasm) (CU2tex)
   Cu2+ [extracellular space] <-> Cu2+ [periplasm]

16. L-cysteine transport via diffusion (extracellular to periplasm) (CYStex)
   L-Cysteine [extracellular space] <-> L-Cysteine [periplasm]

17. Cytidine transport via diffusion (extracellular to periplasm) (CYTDtex)
   Cytidine [extracellular space] <-> Cytidine [periplasm]

18. D-arabinose transport via diffusion (extracellular to periplasm) (DARBtex)
   D Arabinose [extracellular space] <-> D Arabinose [periplasm]
   Genes: WP_062707971.1

19. Iron (II) transport via diffusion (extracellular to periplasm) (FE2tex)
   Fe2+ [extracellular space] <-> Fe2+ [periplasm]

20. Gamma-butyrobetaine transport via diffusion (extracellular to periplasm) (GBBTNtex)
   Gamma-butyrobetaine [extracellular space] <-> Gamma-butyrobetaine [periplasm]

21. Guanosine transport via diffusion (extracellular to periplasm) (GSNtex)
   Guanosine [extracellular space] <-> Guanosine [periplasm]

22. H2O transport via diffusion (extracellular to periplasm) (H2Otex)
   H2O [extracellular space] <-> H2O [periplasm]
   Genes: none (spontaneous)

23. Citrate transport via diffusion extracellular to periplasm (ICITtex)
   Isocitrate [extracellular space] <-> Isocitrate [periplasm]

24. Inositol transport via diffusion (extracellular to periplasm) (INSTtex)
   Myo-Inositol [extracellular space] <-> Myo-Inositol [periplasm]

25. Potassium transport via diffusion (extracellular to periplasm) (Ktex)
   Potassium [extracellular space] <-> Potassium [periplasm]

26. Magnesium (Mg+2) transport via diffusion (extracellular to periplasm) (MG2tex)
   Magnesium [extracellular space] <-> Magnesium [periplasm]

27. S-methyl-L-methionine transport via diffusion (extracellular to periplasm) (MMETtex)
   S-Methyl-L-methionine [extracellular space] <-> S-Methyl-L-methionine [periplasm]

28. Manganese (Mn+2) transport via diffusion (extracellular to periplasm) (MNtex)
   Mn2+ [extracellular space] <-> Mn2+ [periplasm]

29. Ammonia transport via diffusion (extracellular to periplasm) (NH4tex)
   Ammonium [extracellular space] <-> Ammonium [periplasm]
   Genes: none (spontaneous)

30. Phosphate transport via diffusion (extracellular to periplasm) (PItex)
   Phosphate [extracellular space] <-> Phosphate [periplasm]

31. Propanal transport via diffusion (extracellular to periplasm) (PPALtex)
   Propanal [extracellular space] <-> Propanal [periplasm]

32. Putrescine transport via diffusion (extracellular to periplasm) (PTRCtex)
   Putrescine [extracellular space] <-> Putrescine [periplasm]

33. Pyruvate transport via diffusion (extracellular to periplasm) (PYRtex)
   Pyruvate [extracellular space] <-> Pyruvate [periplasm]

34. Raffinose transport transport via diffusion extracellular to periplasm (RAFFtex)
   Raffinose [extracellular space] <-> Raffinose [periplasm]
   Genes: WP_062707971.1

35. Salmochelin SX via diffusion extracellular to periplasm (SALCHSXtex)
   Salmochelin-SX [extracellular space] <-> Salmochelin-SX [periplasm]

36. Sucrose transport transport via diffusion (extracellular to periplasm) (SUCRtex)
   Sucrose [extracellular space] <-> Sucrose [periplasm]

37. Trehalose transport via diffusion (extracellular to periplasm) (TREtex)
   Trehalose [extracellular space] <-> Trehalose [periplasm]

38. UMP transport via diffusion (extracellular to periplasm) (UMPtex)
   UMP [extracellular space] <-> UMP [periplasm]

39. Zinc (Zn+2) transport via diffusion (extracellular to periplasm) (Zn2tex)
   Zinc [extracellular space] <-> Zinc [periplasm]